ecModel (Yeast-Species-GEMs, ec_Kluyveromyces_lactis_GEM): AGE-RAGE signaling pathway in diabetic complications
Organism: Kluyveromyces lactis
16 reactions and 1 gene.

reaction | equation | compartment | EC | gene rule | PMID
PI 4,5-P2 phospholipase C (1-16:0, 2-16:1), cytoplasm (No1) | H2O + 1-phosphatidyl-1D-myo-inositol 4,5-bisphosphate (1-16:0, 2-16:1) + 3.2023e-07 prot_Q6CSI9 -> H+ + diglyceride (1-16:0, 2-16:1) + 1D-myo-inositol 1,4,5-trisphosphate | cytoplasm | - | PLC1 | -
PI 4,5-P2 phospholipase C (1-16:1, 2-16:1), cytoplasm (No1) | H2O + 1-phosphatidyl-1D-myo-inositol 4,5-bisphosphate (1-16:1, 2-16:1) + 3.2023e-07 prot_Q6CSI9 -> H+ + 1D-myo-inositol 1,4,5-trisphosphate + diglyceride (1-16:1, 2-16:1) | cytoplasm | - | PLC1 | -
PI 4,5-P2 phospholipase C (1-18:0, 2-16:1), cytoplasm (No1) | H2O + 1-phosphatidyl-1D-myo-inositol 4,5-bisphosphate (1-18:0, 2-16:1) + 3.2023e-07 prot_Q6CSI9 -> H+ + 1D-myo-inositol 1,4,5-trisphosphate + diglyceride (1-18:0, 2-16:1) | cytoplasm | - | PLC1 | -
PI 4,5-P2 phospholipase C (1-18:1, 2-16:1), cytoplasm (No1) | H2O + 1-phosphatidyl-1D-myo-inositol 4,5-bisphosphate (1-18:1, 2-16:1) + 3.2023e-07 prot_Q6CSI9 -> H+ + 1D-myo-inositol 1,4,5-trisphosphate + diglyceride (1-18:1, 2-16:1) | cytoplasm | - | PLC1 | -
PI 4,5-P2 phospholipase C (1-16:0, 2-18:1), cytoplasm (No1) | H2O + 1-phosphatidyl-1D-myo-inositol 4,5-bisphosphate (1-16:0, 2-18:1) + 3.2023e-07 prot_Q6CSI9 -> H+ + 1D-myo-inositol 1,4,5-trisphosphate + diglyceride (1-16:0, 2-18:1) | cytoplasm | - | PLC1 | -
PI 4,5-P2 phospholipase C (1-16:1, 2-18:1), cytoplasm (No1) | H2O + 1-phosphatidyl-1D-myo-inositol 4,5-bisphosphate (1-16:1, 2-18:1) + 3.2023e-07 prot_Q6CSI9 -> H+ + 1D-myo-inositol 1,4,5-trisphosphate + diglyceride (1-16:1, 2-18:1) | cytoplasm | - | PLC1 | -
PI 4,5-P2 phospholipase C (1-18:0, 2-18:1), cytoplasm (No1) | H2O + 1-phosphatidyl-1D-myo-inositol 4,5-bisphosphate (1-18:0, 2-18:1) + 3.2023e-07 prot_Q6CSI9 -> H+ + 1D-myo-inositol 1,4,5-trisphosphate + diglyceride (1-18:0, 2-18:1) | cytoplasm | - | PLC1 | -
PI 4,5-P2 phospholipase C (1-18:1, 2-18:1), cytoplasm (No1) | H2O + 1-phosphatidyl-1D-myo-inositol 4,5-bisphosphate (1-18:1, 2-18:1) + 3.2023e-07 prot_Q6CSI9 -> H+ + 1D-myo-inositol 1,4,5-trisphosphate + diglyceride (1-18:1, 2-18:1) | cytoplasm | - | PLC1 | -
PI 4,5-P2 phospholipase C (1-16:0, 2-16:1), nucleus (No1) | H2O [nucleus] + 1-phosphatidyl-1D-myo-inositol 4,5-bisphosphate (1-16:0, 2-16:1) [nucleus] + 3.2023e-07 prot_Q6CSI9 [cytoplasm] -> 1D-myo-inositol 1,4,5-trisphosphate [nucleus] + H+ [nucleus] + diglyceride (1-16:0, 2-16:1) [nucleus] | several | - | PLC1 | -
PI 4,5-P2 phospholipase C (1-16:1, 2-16:1), nucleus (No1) | H2O [nucleus] + 1-phosphatidyl-1D-myo-inositol 4,5-bisphosphate (1-16:1, 2-16:1) [nucleus] + 3.2023e-07 prot_Q6CSI9 [cytoplasm] -> 1D-myo-inositol 1,4,5-trisphosphate [nucleus] + H+ [nucleus] + diglyceride (1-16:1, 2-16:1) [nucleus] | several | - | PLC1 | -
PI 4,5-P2 phospholipase C (1-18:0, 2-16:1), nucleus (No1) | H2O [nucleus] + 1-phosphatidyl-1D-myo-inositol 4,5-bisphosphate (1-18:0, 2-16:1) [nucleus] + 3.2023e-07 prot_Q6CSI9 [cytoplasm] -> 1D-myo-inositol 1,4,5-trisphosphate [nucleus] + H+ [nucleus] + diglyceride (1-18:0, 2-16:1) [nucleus] | several | - | PLC1 | -
PI 4,5-P2 phospholipase C (1-18:1, 2-16:1), nucleus (No1) | H2O [nucleus] + 1-phosphatidyl-1D-myo-inositol 4,5-bisphosphate (1-18:1, 2-16:1) [nucleus] + 3.2023e-07 prot_Q6CSI9 [cytoplasm] -> 1D-myo-inositol 1,4,5-trisphosphate [nucleus] + H+ [nucleus] + diglyceride (1-18:1, 2-16:1) [nucleus] | several | - | PLC1 | -
PI 4,5-P2 phospholipase C (1-16:0, 2-18:1), nucleus (No1) | H2O [nucleus] + 1-phosphatidyl-1D-myo-inositol 4,5-bisphosphate (1-16:0, 2-18:1) [nucleus] + 3.2023e-07 prot_Q6CSI9 [cytoplasm] -> 1D-myo-inositol 1,4,5-trisphosphate [nucleus] + H+ [nucleus] + diglyceride (1-16:0, 2-18:1) [nucleus] | several | - | PLC1 | -
PI 4,5-P2 phospholipase C (1-16:1, 2-18:1), nucleus (No1) | H2O [nucleus] + 1-phosphatidyl-1D-myo-inositol 4,5-bisphosphate (1-16:1, 2-18:1) [nucleus] + 3.2023e-07 prot_Q6CSI9 [cytoplasm] -> 1D-myo-inositol 1,4,5-trisphosphate [nucleus] + H+ [nucleus] + diglyceride (1-16:1, 2-18:1) [nucleus] | several | - | PLC1 | -
PI 4,5-P2 phospholipase C (1-18:0, 2-18:1), nucleus (No1) | H2O [nucleus] + 1-phosphatidyl-1D-myo-inositol 4,5-bisphosphate (1-18:0, 2-18:1) [nucleus] + 3.2023e-07 prot_Q6CSI9 [cytoplasm] -> 1D-myo-inositol 1,4,5-trisphosphate [nucleus] + H+ [nucleus] + diglyceride (1-18:0, 2-18:1) [nucleus] | several | - | PLC1 | -
PI 4,5-P2 phospholipase C (1-18:1, 2-18:1), nucleus (No1) | H2O [nucleus] + 1-phosphatidyl-1D-myo-inositol 4,5-bisphosphate (1-18:1, 2-18:1) [nucleus] + 3.2023e-07 prot_Q6CSI9 [cytoplasm] -> 1D-myo-inositol 1,4,5-trisphosphate [nucleus] + H+ [nucleus] + diglyceride (1-18:1, 2-18:1) [nucleus] | several | - | PLC1 | -